A KEGG organism pathway
Organism: Microbacterium suwonense (Prokaryotes > Bacteria > Actinomycetota > Microbacterium)
Projected from a reference pathway through KEGG orthologs, so not all of it need apply to this organism.

## Reaction sequence 1
(1) beta-D-Glucose 6-phosphate => D-Glucono-1,5-lactone 6-phosphate. beta-D-Glucose 6-phosphate + NADP+ <=> D-Glucono-1,5-lactone 6-phosphate + NADPH + H+ (R02736, EC 1.1.1.363, 1.1.1.49). Catalysed by glucose-6-phosphate 1-dehydrogenase: zwf_1 (GCM10025863_06970), zwf_2 (GCM10025863_28040). Alternatively: beta-D-Glucose 6-phosphate + NAD+ <=> D-Glucono-1,5-lactone 6-phosphate + NADH + H+ (R10907, EC 1.1.1.363). Catalysed by glucose-6-phosphate 1-dehydrogenase: zwf_1, zwf_2.
(2) D-Glucono-1,5-lactone 6-phosphate => 6-Phospho-D-gluconate. D-Glucono-1,5-lactone 6-phosphate + H2O <=> 6-Phospho-D-gluconate (R02035, EC 3.1.1.31). Catalysed by 6-phosphogluconolactonase: pgl (GCM10025863_06950).
(3) 6-Phospho-D-gluconate => D-Ribulose 5-phosphate. 6-Phospho-D-gluconate + NADP+ <=> D-Ribulose 5-phosphate + CO2 + NADPH + H+ (R01528, EC 1.1.1.44). Catalysed by 6-phosphogluconate dehydrogenase: gnd (GCM10025863_03190), gnd2 (GCM10025863_24220). Alternatively: 6-Phospho-D-gluconate + NAD+ <=> D-Ribulose 5-phosphate + CO2 + NADH + H+ (R10221, EC 1.1.1.343). Catalysed by 6-phosphogluconate dehydrogenase: gnd, gnd2.
(4) D-Ribulose 5-phosphate <=> D-Xylulose 5-phosphate (R01529, EC 5.1.3.1). Catalysed by ribulose-phosphate 3-epimerase: rpe (GCM10025863_08960).
(5) From the product of step 3: D-Ribulose 5-phosphate <=> D-Ribose 5-phosphate. D-Ribose 5-phosphate <=> D-Ribulose 5-phosphate (R01056, EC 5.3.1.6). Catalysed by ribose 5-phosphate isomerase B: GCM10025863_07480.
(6) D-Ribose 5-phosphate + D-Xylulose 5-phosphate <=> Sedoheptulose 7-phosphate + D-Glyceraldehyde 3-phosphate. Sedoheptulose 7-phosphate + D-Glyceraldehyde 3-phosphate <=> D-Ribose 5-phosphate + D-Xylulose 5-phosphate (R01641, EC 2.2.1.1). Catalysed by transketolase: GCM10025863_07000.
(7) Sedoheptulose 7-phosphate + D-Glyceraldehyde 3-phosphate <=> D-Erythrose 4-phosphate + D-Fructose 6-phosphate (R08575, EC 2.2.1.2). Catalysed by transaldolase: tal (GCM10025863_06990).
(8) D-Erythrose 4-phosphate + D-Xylulose 5-phosphate <=> D-Fructose 6-phosphate + D-Glyceraldehyde 3-phosphate. D-Fructose 6-phosphate + D-Glyceraldehyde 3-phosphate <=> D-Erythrose 4-phosphate + D-Xylulose 5-phosphate (R01067, EC 2.2.1.1). Catalysed by transketolase: GCM10025863_07000.
(9) D-Fructose 6-phosphate <=> alpha-D-Glucose 6-phosphate. alpha-D-Glucose 6-phosphate <=> D-Fructose 6-phosphate (R13199, EC 5.3.1.9). Catalysed by glucose-6-phosphate isomerase: pgi_1 (GCM10025863_02590), pgi_2 (GCM10025863_06980).
(10) alpha-D-Glucose 6-phosphate <=> beta-D-Glucose 6-phosphate (R02739, EC 5.3.1.9). Catalysed by glucose-6-phosphate isomerase: pgi_1, pgi_2.

## Reaction sequence 2 (genes listed for only part of it)
(1) D-Ribulose 5-phosphate + Formaldehyde <=> D-arabino-Hex-3-ulose 6-phosphate. Reaction R05338. No gene is listed for this step.
(2) D-arabino-Hex-3-ulose 6-phosphate <=> D-Fructose 6-phosphate. Reaction R05339. No gene is listed for this step.
(3) D-Fructose 6-phosphate => D-Fructose 1,6-bisphosphate. ATP + D-Fructose 6-phosphate <=> ADP + D-Fructose 1,6-bisphosphate (R00756, EC 2.7.1.11). Catalysed by ATP-dependent phosphofructokinase / diphosphate-dependent phosphofructokinase: GCM10025863_12150.
(4) D-Fructose 1,6-bisphosphate <=> D-Glyceraldehyde 3-phosphate. D-Fructose 1,6-bisphosphate <=> Glycerone phosphate + D-Glyceraldehyde 3-phosphate (R01068, EC 4.1.2.13). Catalysed by fructose-bisphosphate aldolase, class II: fba (GCM10025863_15330), fbaA (GCM10025863_24460).

## Further reactions
  D-Ribose 5-phosphate <=> 5-Phospho-alpha-D-ribose 1-diphosphate. ATP + D-Ribose 5-phosphate <=> AMP + 5-Phospho-alpha-D-ribose 1-diphosphate (R01049, EC 2.7.6.1). Catalysed by ribose-phosphate pyrophosphokinase: prs (GCM10025863_03140).
  D-Fructose 6-phosphate <=> D-Fructose 1,6-bisphosphate. Diphosphate + D-Fructose 6-phosphate <=> Orthophosphate + D-Fructose 1,6-bisphosphate (R00764, EC 2.7.1.90). Catalysed by ATP-dependent phosphofructokinase / diphosphate-dependent phosphofructokinase: GCM10025863_12150.
  D-Fructose 1,6-bisphosphate => D-Fructose 6-phosphate. D-Fructose 1,6-bisphosphate + H2O <=> D-Fructose 6-phosphate + Orthophosphate (R00762, EC 3.1.3.11). Catalysed by fructose-1,6-bisphosphatase II: GCM10025863_15320.
  alpha-D-Glucose 6-phosphate <=> beta-D-Fructose 6-phosphate (R02740, EC 5.3.1.9). Catalysed by glucose-6-phosphate isomerase: pgi_1, pgi_2.
  D-Gluconic acid => 6-Phospho-D-gluconate. ATP + D-Gluconic acid <=> ADP + 6-Phospho-D-gluconate (R01737, EC 2.7.1.12). Catalysed by gluconokinase: GCM10025863_04200.
  D-Ribose <=> D-Ribose 5-phosphate. ATP + D-Ribose <=> ADP + D-Ribose 5-phosphate (R01051, EC 2.7.1.15). Catalysed by ribokinase: rbsK (GCM10025863_29050).
  alpha-D-Ribose 1-phosphate <=> D-Ribose 5-phosphate (R01057, EC 5.4.2.2). Catalysed by phosphoglucomutase: GCM10025863_30610.
  2-Deoxy-D-ribose 5-phosphate <=> D-Glyceraldehyde 3-phosphate. 2-Deoxy-D-ribose 5-phosphate <=> D-Glyceraldehyde 3-phosphate + Acetaldehyde (R01066, EC 4.1.2.4). Catalysed by deoxyribose-phosphate aldolase: deoC (GCM10025863_05700).
  Deoxyribose <=> 2-Deoxy-D-ribose 5-phosphate. 2-Deoxy-D-ribose 5-phosphate + ADP <=> Deoxyribose + ATP (R02750, EC 2.7.1.15). Catalysed by ribokinase: rbsK.

Name of this pathway: Pentose phosphate pathway - Microbacterium suwonense
KEGG pathway msuw00030
Class: Metabolism > Carbohydrate metabolism

## Modules complete in this genome
  Pentose phosphate pathway (Pentose phosphate cycle) (M00004)
  PRPP biosynthesis, ribose-5P => PRPP (M00005)
  Pentose phosphate pathway, oxidative phase, glucose-6P => ribulose-5P (M00006)
  Pentose phosphate pathway, non-oxidative phase, fructose-6P => ribose-5P (M00007)
